Menaquinone biosynthesis in Moschus moschiferus

Class: Quinol/quinone metabolism. Proteins placed by automatic annotation (unreviewed entries).

Member: 4-hydroxybenzoate polyprenyltransferase (EC 2.5.1.39). Genes: UBIAD1 (A0A8C6E4J2)
  menadiol + (2E,6E,10E)-geranylgeranyl diphosphate = menaquinol-4 + diphosphate [RHEA:74083]
  all-trans-decaprenyl diphosphate + 4-hydroxybenzoate = 4-hydroxy-3-(all-trans-decaprenyl)benzoate + diphosphate [RHEA:44564]
